MapMan bin: Cellular respiration > oxidative phosphorylation > ATP synthase complex > peripheral MF1 subcomplex
Species: Aquilegia oxysepala
Database: MapMan bin assignment (PLAZA 5.0)
Identifier: 2.4.6.2
Parent bin: Cellular respiration > oxidative phosphorylation > ATP synthase complex
Child terms with annotated genes: Cellular respiration > oxidative phosphorylation > ATP synthase complex > peripheral MF1 subcomplex > subunit alpha (1); Cellular respiration > oxidative phosphorylation > ATP synthase complex > peripheral MF1 subcomplex > subunit beta (1); Cellular respiration > oxidative phosphorylation > ATP synthase complex > peripheral MF1 subcomplex > subunit gamma (2); Cellular respiration > oxidative phosphorylation > ATP synthase complex > peripheral MF1 subcomplex > subunit delta/OSCP (1); Cellular respiration > oxidative phosphorylation > ATP synthase complex > peripheral MF1 subcomplex > subunit delta_ (1); Cellular respiration > oxidative phosphorylation > ATP synthase complex > peripheral MF1 subcomplex > subunit epsilon (2)

Cellular respiration > oxidative phosphorylation > ATP synthase complex > peripheral MF1 subcomplex > subunit alpha (1):
Aqoxy4G01617

Cellular respiration > oxidative phosphorylation > ATP synthase complex > peripheral MF1 subcomplex > subunit beta (1):
Aqoxy3G03981_Aqoxy3G03982

Cellular respiration > oxidative phosphorylation > ATP synthase complex > peripheral MF1 subcomplex > subunit gamma (2):
Aqoxy6G02351, Aqoxy6G00786

Cellular respiration > oxidative phosphorylation > ATP synthase complex > peripheral MF1 subcomplex > subunit delta/OSCP (1):
Aqoxy2G00123

Cellular respiration > oxidative phosphorylation > ATP synthase complex > peripheral MF1 subcomplex > subunit delta_ (1):
Aqoxy5G03176

Cellular respiration > oxidative phosphorylation > ATP synthase complex > peripheral MF1 subcomplex > subunit epsilon (2):
Aqoxy5G02869, Aqoxy7G03184
